A KEGG organism pathway
Organism: Chlorobaculum tepidum (Prokaryotes > Bacteria > Chlorobiota > Chlorobaculum)
The steps and any description are KEGG's general ones. This genome's genes are matched to them by orthology.

## Reactions
Demethylphosphinothricin => N-Acetyldemethylphosphinothricin. Demethylphosphinothricin + Acetyl-CoA <=> N-Acetyldemethylphosphinothricin + CoA (R08871, EC 2.3.1.183). Catalysed by phosphinothricin acetyltransferase: CT1268.
L-Phosphinothricin => N-Acetylphosphinothricin. Acetyl-CoA + L-Phosphinothricin <=> CoA + N-Acetylphosphinothricin (R08938, EC 2.3.1.183). Catalysed by phosphinothricin acetyltransferase: CT1268.

## Compounds on the reference map, across all species
Pyruvate; Acetate; Glycine; Phosphoenolpyruvate; Acetaldehyde; D-Ribose 5-phosphate; D-Ribose 1,5-bisphosphate; Methane; 3-Phosphonopyruvate; Phosphonoacetaldehyde; 2-Aminoethylphosphonate; L-Phosphinothricin; 2-Amino-3-phosphonopropanoate; CMP-2-aminoethylphosphonate; CMP-N-trimethyl-2-aminoethylphosphonate; Diacylglyceryl-2-aminoethylphosphonate; Diacylglyceryl-N-trimethyl-2-aminoethylphosphonate; Lipophosphonoglycan; (2-Amino-1-hydroxyethyl)phosphonate; N-Monomethyl-2-aminoethylphosphonate; N-Dimethyl-2-aminoethylphosphonate; Ceramide 2-aminoethylphosphonate; Phosphonoacetate; Ciliatocholate; 1-Carboxyvinyl carboxyphosphonate; 3-(Hydrohydroxyphosphoryl)pyruvate; 2-Hydroxyethylphosphonate; (S)-2-Hydroxypropylphosphonate; Fosfomycin; Hydroxymethylphosphonate; Phosphonoformate; Bialaphos; N-Trimethyl-2-aminoethylphosphonate; Rhizocticin B; 2-Oxo-4-phosphonobutanoate; FR 900098; Formylphosphonate; Rhizocticin A; Phosphonoformyl-CMP; 2-Phosphinomethylmalate; Deamino-alpha-keto-demethylphosphinothricin; N-Acetyldemethylphosphinothricin; N-Acetyldemethylphosphinothricin tripeptide; N-Acetylbialaphos; N-Acetylphosphinothricin; Rhizocticin C; Rhizocticin D; Demethylphosphinothricin; Methylphosphonate; alpha-D-Ribose 1-methylphosphonate 5-triphosphate; alpha-D-Ribose 1-methylphosphonate 5-phosphate; alpha-D-Ribose 1,2-cyclic phosphate 5-phosphate; D-Ribose 2,5-bisphosphate; 3-Phosphinomethylmalate; 2-Acetamidoethylphosphonate; N-Ethylacetamide; (R)-2-(Phosphonomethyl)malate

The pathway described above: Phosphonate and phosphinate metabolism - Chlorobaculum tepidum
KEGG pathway cte00440
Class: Metabolism > Metabolism of other amino acids

Natural products containing carbon-phosphorous bonds, so-called C-P compounds, are derivatives of phosphonate and phosphinate with substitution of alkyl group for hydrogen of phosphorus-hydrogen bonds. C-P compounds have been found in many organisms, but only protists and bacteria, mostly Actinobacteria, have biosynthetic capacity. A common reaction in the biosynthetic pathway is C-P bond forming reaction from phosphoenolpyruvate (PEP) to phosphonopyruvate (PnPy) catalyzed by PEP phosphomutase. 2-Aminoethylphosphonate (AEP) is the most abundant C-P compound in the natural world. AEP derivatives include phosphonoprotein, phosphonoglycan, and phosphonolipid. Other known C-P compounds are bioactive substances used in medicine (antibiotics) and agriculture (herbicide) such as fosfomycin, FR-33289, rhizocticin, and bialaphos.
